Lipoate biosynthesis in Usitatibacter palustris Swamp67

Genome GCF_013003985.1 (Betaproteobacteria); 2 of 3 orthologous groups present.

- LipA, Lipoate synthase (COG0320; EC 2.8.1.8): DSM104440_RS18545 (WP_171165321.1, 314 aa)
  [[Fe-S] cluster scaffold protein carrying a second [4Fe-4S](2+) cluster] + N(6)-octanoyl-L-lysyl-[protein] + 2 oxidized [2Fe-2S]-[ferredoxin] + 2 S-adenosyl-L-methionine + 4 H(+) = [[Fe-S] cluster scaffold protein] + N(6)-[(R)-dihydrolipoyl]-L-lysyl-[protein] + 4 Fe(3+) + 2 hydrogen sulfide + 2 5'-deoxyadenosine + 2 L-methionine + 2 reduced [2Fe-2S]-[ferredoxin]
- LipB, Lipoate-protein ligase B (COG0321; EC 2.3.1.181): DSM104440_RS18540 (WP_246212176.1, 184 aa)
  octanoyl-[ACP] + L-lysyl-[protein] = N(6)-octanoyl-L-lysyl-[protein] + holo-[ACP] + H(+)
Not found in this genome: LplA (COG0095)
